L-rhamnose metabolism in Brucella grignonensis

Class: Carbohydrate metabolism. Proteins placed by automatic annotation (unreviewed entries).

Member: L-rhamnose mutarotase (EC 5.1.3.32). Genes: rhaU (CEV33_4239, A0A256FQL8)
  alpha-L-rhamnose = beta-L-rhamnose [RHEA:25584]
